Path2Models BMID000000142190: Glycosylphosphatidylinositol(GPI)-anchor biosynthesis
Organism: Mycosphaerella graminicola (strain CBS 115943 / IPO323)
9 reactions and 15 genes.
The model assigns no subsystems; reactions are grouped by the KEGG pathway of their KEGG reaction, so a group may be only a fragment of its pathway. Arrows are two-way because the pipeline did not curate directions.

1. R05916_c (MNXR59963_i), EC 2.4.1.198
   UDP + MNXM9315 <=> UDP-N-acetyl-alpha-D-glucosamine(2-) + a 1-phosphatidyl-1D-myo-inositol  (intracellular)
   Genes: MYCGRDRAFT_66624 or MgGPI1 [MYCGRDRAFT_76905] or MYCGRDRAFT_19397 or MYCGRDRAFT_28554 or MYCGRDRAFT_77760 or MYCGRDRAFT_90977

2. MNXR16366_i, EC 3.5.1.89
   H2O + MNXM9315 <=> acetate + MNXM7902  (intracellular)
   Genes: MYCGRDRAFT_84825

3. R05918_c (MNXR16367_i), EC 2.3.-.-
   CoA + MNXM9282 <=> MNXM7902 + palmitoyl-CoA  (intracellular)
   Genes: MYCGRDRAFT_41120

4. R05919_c (MNXR36236_i)
   Dolichyl phosphate + MNXM9293 <=> Dolichyl phosphate D-mannose + MNXM9282  (intracellular)
   Genes: MYCGRDRAFT_71994

5. R05922_c (MNXR36238_i), EC 2.4.1.-
   Dolichyl phosphate D-mannose + MNXM9301 <=> MNXM7903 + Dolichyl phosphate  (intracellular)
   Genes: MYCGRDRAFT_88246

6. MNXR60657_i
   sn-glycero-3-phosphoethanolamine zwitterion + MNXM7903 <=> MNXM13348 + 1,2-diacyl-sn-glycerol  (intracellular)
   Genes: MYCGRDRAFT_89342 or MYCGRDRAFT_69132

7. MNXR59964_i, EC 2.7.-.-
   1,2-diacyl-sn-glycerol + MNXM9300 <=> sn-glycero-3-phosphoethanolamine zwitterion + MNXM9293  (intracellular)
   Genes: MYCGRDRAFT_100344

8. MNXR59966_i, EC 2.7.-.-
   sn-glycero-3-phosphoethanolamine zwitterion + MNXM9331 <=> MNXM13363 + 1,2-diacyl-sn-glycerol  (intracellular)
   Genes: MYCGRDRAFT_46584

9. MNXR36237_i, EC 2.4.1.-
   Dolichyl phosphate + MNXM9301 <=> Dolichyl phosphate D-mannose + MNXM9300  (intracellular)
   Genes: MYCGRDRAFT_39191